Oxidative phosphorylation in Puma concolor

Class: Energy metabolism. Proteins placed by automatic annotation (unreviewed entries).

Other members. Genes: LOC112852040 (A0A6P6H6K3), LOC112855929 (A0A6P6HHH7), LOC112857263 (A0A6P6HLU8), LOC112857357 (A0A6P6HM33), LOC112858534 (A0A6P6HQR9), LOC112859438 (A0A6P6HRN8), LOC112869381 (A0A6P6IJ91), LOC112868518 (A0A6P6IJY5), LOC112869546 (A0A6P6IKZ6), LOC112870298 (A0A6P6IM89), LOC112870951 (A0A6P6ISN6)
